EMBL GEMs Bacillus alcalophilus ATCC 27647 CGMCC 1 3604 AV1934, a genome-scale metabolic model of Bacillus alcalophilus ATCC 27647 CGMCC 1 3604 AV1934: subsystems with one or two reactions
The model file names no subsystems; reactions are grouped by the subsystem or pathway that their identifiers have in BiGG, VMH, KEGG or MetaCyc, so a group may be only a fragment of its pathway.

Benzoate degradation
1. 3-oxoadipyl-CoA thiolase (3OXCOAT), EC 2.3.1.174
   CoA + 3-Oxoadipyl-CoA => Acetyl-CoA + Succinyl-CoA  (cytosol)
   Genes: WP_003321734.1 or WP_004427991.1

Urea cycle and metabolism of amino groups
1. 4-Aminobutyraldehyde:NAD+ oxidoreductase (4ABUTD), EC 1.2.1.3
   4-Aminobutanal + H2O + NADP+ => 4-Aminobutanoate + 2 H+ + NADPH  (cytosol)
   Genes: WP_003322950.1

Vitamins & Cofactor Biosynthesis
1. [acyl-carrier-protein] phosphodiesterase (ACPpds), EC 3.1.4.14
   Acyl carrier protein + H2O => Apoprotein + H+ + Pantetheine 4'-phosphate  (cytosol)
   Genes: WP_003323662.1

Propanoate metabolism
1. Acetyl-CoA synthase (propionate) (ACS2), EC 6.2.1.17
   ATP + CoA + Propionate (n-C3:0) => AMP + Propanoyl-CoA + Diphosphate  (cytosol)
   Genes: WP_003320980.1
2. Propionyl-CoA carboxylase (PPCOAC), EC 6.4.1.3
   ATP + Bicarbonate + Propanoyl-CoA => ADP + H+ + (S)-Methylmalonyl-CoA + Phosphate  (cytosol)
   Genes: WP_003322534.1 or WP_003323915.1 or (WP_003322534.1 and WP_003323912.1)

Alternate Carbon, Butanediol Metabolism
1. Acetoin dehydrogenase (ACTD2)
   CoA + NAD+ + R Acetoin => Acetaldehyde + Acetyl-CoA + H+ + NADH  (cytosol)
   Genes: WP_003320981.1 and WP_003320982.1 and WP_003320983.1

Nucleotides
1. Adenylate kinase (d form) (ADKd)
   DAMP + DATP <=> 2 DADP  (cytosol)
   Genes: WP_003322633.1
2. Sulfate adenylyltransferase (SADT), EC 2.7.7.4
   ATP + H+ + Sulfate => Adenosine 5'-phosphosulfate + Diphosphate  (cytosol)
   Genes: WP_003323896.1

Purine metabolism (De novo)
1. Phosphoribosylaminoimidazole carboxylase  ATP dependent (AIRC1)
   5-amino-1-(5-phospho-D-ribosyl)imidazole + ATP + CO2 + H2O => 5-amino-1-(5-phospho-D-ribosyl)imidazole-4-carboxylate + ADP + 2 H+ + Phosphate  (cytosol)
   Genes: WP_003321571.1 and WP_003321572.1

Stickland Reaction
1. D-alanine transaminase (ALATA_D), EC 2.6.1.21
   2-Oxoglutarate + D-Alanine <=> D-Glutamate + Pyruvate  (cytosol)
   Genes: WP_003324600.1

Redox Metabolism
1. Peroxidase (multiple substrates) (PRDX), EC 1.11.1.7
   Hydrogen peroxide + Methanol => Formaldehyde + 2 H2O  (cytosol)
   Genes: WP_003321840.1
2. Aldehyde dehydrogenase  formaldehyde  NAD (ALDD1), EC 1.2.1.46
   Formaldehyde + H2O + NAD+ => Formate + 2 H+ + NADH  (cytosol)
   Genes: WP_003320699.1 or WP_003321832.1

Sulfur metabolism
1. Aminoacetaldehyde oxidation (ALDD31)
   Aminoacetaldehyde + H2O + NAD+ => Glycine + 2 H+ + NADH  (cytosol)
   Genes: WP_003322950.1
2. Adenosine 5'-phosphosulfate reductase; (APSR), EC 1.8.4.10
   Adenosine 5'-phosphosulfate + Reduced thioredoxin => AMP + 2 H+ + Sulfite + Oxidized thioredoxin  (cytosol)
   Genes: WP_040323930.1

ATP-driven transport
1. L-arginine transport via ABC system (ARGabc), EC 3.6.3.21
   ATP [cytosol] + H2O [cytosol] + L-Arginine [extracellular space] => ADP [cytosol] + L-Arginine [cytosol] + H+ [cytosol] + Phosphate [cytosol]
   Genes: WP_003324734.1 and WP_003324736.1 and WP_003324737.1
2. Raffinose transport via ABC system (import) (RAFFabc)
   ATP [cytosol] + H2O [cytosol] + Raffinose [extracellular space] => ADP [cytosol] + H+ [cytosol] + Phosphate [cytosol] + Raffinose [cytosol]

Glycine, serine and threonine metabolism
1. Betaine-aldehyde dehydrogenase (BETALDHx), EC 1.2.1.8
   Betaine aldehyde + H2O + NAD+ => Glycine betaine + 2 H+ + NADH  (cytosol)
   Genes: WP_003320699.1
2. Glycine-cleavage complex (GCCa), EC 1.4.4.2
   Glycine + H+ + Lipoylprotein => CO2 + S Aminomethyldihydrolipoylprotein  (cytosol)
   Genes: WP_003324077.1 and WP_003324078.1

Alternate Carbon and Nitrogen source, Amines and Polyamines Metabolism
1. Betaine-aldehyde dehydrogenase (BETALDHy), EC 1.2.1.8
   Betaine aldehyde + H2O + NADP+ => Glycine betaine + 2 H+ + NADPH  (cytosol)
   Genes: WP_003320699.1

Starch and sucrose metabolism
1. Beta-glucosidase (BGLA), EC 3.2.1.74
   H2O + Cellobiose => 2 D-Glucose  (cytosol)
   Genes: WP_003323027.1
2. Alpha glucosidase (MALT), EC 3.2.1.20
   H2O + Maltose => 2 D-Glucose  (cytosol)
   Genes: WP_003321154.1

Cellulose Metabolism
1. Celluase (CELASE2)
   2 H2O + Cellulose (n=6 repeating units) => 3 Cellobiose  (cytosol)

Other Amino Acid Metabolism
1. Choline dehydrogenase (CHOLD), EC 1.1.1.1
   Choline + NAD+ => Betaine aldehyde + H+ + NADH  (cytosol)
   Genes: WP_003322666.1
2. D amino acid oxidase (DALAOX), EC 1.4.3.3
   D-Alanine + H2O + O2 => Hydrogen peroxide + Ammonium + Pyruvate  (cytosol)
   Genes: WP_003321623.1

Secondary transporters
1. 2-dehydro-3-deoxy-D-gluconate transport via proton symport, reversible (DDGLCNt2r)
   2-Dehydro-3-deoxy-D-gluconate [extracellular space] + H+ [extracellular space] <=> 2-Dehydro-3-deoxy-D-gluconate [cytosol] + H+ [cytosol]
   Genes: WP_040324140.1
2. D sorbitol transport in via proton symport (SBTt2)
   H+ [extracellular space] + D-Sorbitol [extracellular space] => H+ [cytosol] + D-Sorbitol [cytosol]

Folate biosynthesis
1. Dihydroneopterin aldolase (DHNPA_1)
   Dihydroneopterin => Glycolaldehyde + 2 Amino 4 hydroxy 6 hydroxymethyl 7 8 dihydropteridine  (cytosol)
   Genes: WP_003321789.1
2. Dihydropteroate synthase (DHPS)
   4-Aminobenzoate + 2 Amino 4 hydroxy 6 hydroxymethyl 7 8 dihydropteridine => Dihydropteroate + H2O  (cytosol)
   Genes: WP_081939313.1

Riboflavin metabolism
1. GTP cyclohydrolase II (GTPCII)
   GTP + 3 H2O => Formate + 2 H+ + Diphosphate + 2 5 Diamino 6 hydroxy 4 5 phosphoribosylamino pyrimidine  (cytosol)
   Genes: WP_040323510.1
2. Diaminohydroxyphosphoribosylaminopyrimidine deaminase (DHPPDA)
   H+ + H2O + 2 5 Diamino 6 hydroxy 4 5 phosphoribosylamino pyrimidine => 5-Amino-6-(5'-phosphoribosylamino)uracil + Ammonium  (cytosol)
   Genes: WP_040323496.1

Fatty acid synthesis
1. Fatty acid biosynthesis (n-C16:0) (FASC160ACP)
   3 H+ + Malonyl-[acyl-carrier protein] + Myristoyl-ACP (n-C14:0ACP) + 2 NADPH => Acyl carrier protein + CO2 + H2O + 2 NADP+ + Palmitoyl-ACP (n-C16:0ACP)  (cytosol)

Methane metabolism
1. Formate dehydrogenase (FDH), EC 1.2.1.2
   Formate + NAD+ => CO2 + NADH  (cytosol)
   Genes: WP_004427976.1 and WP_004427983.1

One carbon pool by folate
1. Glycine cleavage complex (GCCb), EC 2.1.2.10
   5,6,7,8-Tetrahydrofolate + S Aminomethyldihydrolipoylprotein => 5,10-Methylenetetrahydrofolate + Ammonium + Dihydrolipolprotein  (cytosol)
   Genes: WP_003324076.1

Xylan Metabolism
1. Alpha-glucuronidase, de-branching xylan (GLCURS1)
   H2O + Xylan (4 backbone units, 1 glcur side chain) <=> D-Glucuronate + Xylotetraose  (cytosol)
   Genes: WP_003321731.1
2. Exo-xylosidase (XYLOS1)
   3 H2O + Xylotetraose <=> 4 D-Xylose  (cytosol)
   Genes: WP_003323027.1

Putative Transporters
1. 4-aminobutyrate/glutamate antiport (GLUABUTt7)
   4-Aminobutanoate [cytosol] + L-Glutamate [extracellular space] <=> L-Glutamate [cytosol] + 4-Aminobutanoate [extracellular space]
2. 3-hydroxycinnamic acid transport via proton symport, reversible (HCINNMt2r)
   3-hydroxycinnamic acid [extracellular space] + H+ [extracellular space] <=> 3-hydroxycinnamic acid [cytosol] + H+ [cytosol]
   Genes: WP_003322323.1

Glycogen Metabolism
1. Glycogen hydrolysis by samylases (GLYCOe)
   1124 H2O + Glycogen (n=1500 repeat units) (glc alpha 1,4/6 glc) => 750 D-Glucose + 375 Maltose  (extracellular space)
   Genes: WP_003323849.1

Calvin cycle/Pentose phosphate pathway
1. Glyoxalase I; Ni-dependent (GLYOX_1), EC 4.4.1.5
   (R)-S-Lactoylglutathione <=> Reduced glutathione + Methylglyoxal  (cytosol)
   Genes: WP_003323625.1

Glutathione metabolism
1. Glutathione peridoxase (GTHPi), EC 1.11.1.9
   2 Reduced glutathione + Hydrogen peroxide => Oxidized glutathione + 2 H2O  (cytosol)
   Genes: WP_003321913.1

Tyrosine metabolism
1. 2-hydroxyhepta-2,4-diene-1,7-dioate isomerase (HHDDI)
   2-Hydroxyhepta-2-4-dienedioate <=> 2-Oxohept-3-ene-1,7-dioate  (cytosol)
   Genes: WP_003322870.1 or WP_003323425.1

Terpenoid backbone biosynthesis
1. Hydroxymethylglutaryl-CoA lyase (HMGL), EC 4.1.3.4
   Hydroxymethylglutaryl CoA => Acetoacetate + Acetyl-CoA  (cytosol)
   Genes: WP_003323913.1

Channel-type facilitator
1. Potassium transport out via proton antiport (Kt3r)
   Potassium [cytosol] + H+ [extracellular space] => H+ [cytosol] + Potassium [extracellular space]
   Genes: WP_003323515.1 or WP_003323520.1 or WP_003323999.1 or WP_003324001.1 or WP_003324003.1 or WP_040323558.1

Inositol phosphate metabolism
1. Myo Inositol 1 phosphate synthase (MI1PS), EC 5.5.1.4
   D-Glucose 6-phosphate => 1D-myo-Inositol 1-phosphate  (cytosol)

1 2 Propanediol Catabolism
1. Methylmalonate-semialdehyde dehydrogenase (propanol) (MMSAD2), EC 1.2.1.87
   CoA + NAD+ + Propanal <=> H+ + NADH + Propanoyl-CoA  (cytosol)

Nicotinate and nicotinamide metabolism
1. NAPRTase (NAPRT), EC 2.4.2.11
   H+ + Nicotinate + 5-Phospho-alpha-D-ribose 1-diphosphate => Nicotinate D-ribonucleotide + Diphosphate  (cytosol)
   Genes: WP_003322476.1

Biomass and maintenance functions
1. Nucleoside-triphosphatase (ATP) (NTP1), EC 3.6.4.9
   ATP + H2O => ADP + H+ + Phosphate  (cytosol)
   Genes: WP_003320800.1 or WP_003321851.1 or WP_003323301.1
2. ATP maintenance requirement (ATPM), EC 3.6.1.15, 3.6.1.3, 3.6.1.5
   ATP + H2O => ADP + H+ + Phosphate  (cytosol)
   Genes: none (spontaneous)

TCA cycle
1. Pyruvate carboxylase (PC), EC 6.4.1.1
   ATP + Bicarbonate + Pyruvate => ADP + H+ + Oxaloacetate + Phosphate  (cytosol)
   Genes: WP_003323912.1 or (WP_003323911.1 and WP_003323912.1)

NAD Metabolism
1. Purine nucleoside phosphorylase (PNP), EC 2.4.2.1
   Phosphate + N Ribosylnicotinamide C11H15N2O5 <=> H+ + Nicotinamide + Alpha-D-Ribose 1-phosphate  (cytosol)
   Genes: WP_003324104.1 or WP_004427211.1

Vitamin B6 metabolism
1. Pyridoxine oxidase (PYDXNO), EC 1.4.3.5
   O2 + Pyridoxine => Hydrogen peroxide + Pyridoxal  (cytosol)

Raffinose Metabolism
1. Raffinose hydrolyzing enzyme (RAFH), EC 3.2.1.26
   H2O + Raffinose => D-Fructose + Melibiose  (cytosol)
   Genes: WP_003320560.1

Pentose and glucuronate interconversions
1. RBK Dr (RBK_Dr), EC 2.7.1.16, 2.7.1.47
   ATP + D-Ribulose => ADP + H+ + D-Ribulose 5-phosphate  (cytosol)
   Genes: WP_004428198.1

Alanine, aspartate and glutamate metabolism
1. Serine-pyruvate aminotransferase (SPTc), EC 2.6.1.51
   Pyruvate + L-Serine <=> L-Alanine + Hydroxypyruvate  (cytosol)

Oxidoreduction of electron transfer metabolites
1. Succinyl-coA reductase (NADPH) (SSCOARy), EC 1.2.1.76
   H+ + NADPH + Succinyl-CoA <=> CoA + NADP+ + Succinic semialdehyde  (cytosol)
   Genes: WP_003321044.1

Cofactor and Prosthetic Group Metabolism
1. Hydrogen peroxide reductase (thioredoxin) (THIORDXi), EC 1.11.1.16
   Hydrogen peroxide + Reduced thioredoxin => 2 H2O + Oxidized thioredoxin  (cytosol)
   Genes: (WP_003322757.1 and WP_003323251.1) or (WP_003322757.1 and WP_003324495.1) or (WP_003323251.1 and WP_003324312.1)

Thiamine metabolism
1. Thiaminase (TMN), EC 3.5.99.2
   H2O + Thiamin => 4-Amino-5-hydroxymethyl-2-methylpyrimidine + 4-Methyl-5-(2-hydroxyethyl)-thiazole + H+  (cytosol)
   Genes: WP_003323993.1

Tryptophan metabolism
1. Tryptophan transaminase (TRPTA), EC 2.6.1.27
   2-Oxoglutarate + L-Tryptophan <=> L-Glutamate + Indolepyruvate  (cytosol)
   Genes: WP_003322999.1 or WP_004427235.1 or WP_004427535.1

Aminosugar metabolism
1. UDP-N-acetyl-D-glucosamine 2-epimerase (Hydrolysis) (UAG2EMA), EC 5.1.3.7
   H2O + UDP-N-acetyl-D-glucosamine => N-Acetyl-D-mannosamine + H+ + UDP  (cytosol)
   Genes: WP_003320914.1 or WP_040323976.1